Phosphonate and phosphinate metabolism - Pedobacter ginsengisoli
KEGG pathway pgs00440
Organism: Pedobacter ginsengisoli (Prokaryotes > Bacteria > Bacteroidota > Pedobacter)
Derived from the reference map by orthology, which does not show that the pathway is active here.
Only part of this genome's gene assignments is listed here.
Class: Metabolism > Metabolism of other amino acids

Reactions:
- Phosphonoacetaldehyde => Phosphonoacetate. Phosphonoacetaldehyde + NAD+ + H2O <=> Phosphonoacetate + NADH + H+ (R04251, EC 1.2.1.-). Catalysed by phosphonoacetaldehyde dehydrogenase: phnY (CPT03_11845).
- Phosphonoacetate => Acetate. Phosphonoacetate + H2O <=> Acetate + Orthophosphate (R00318, EC 3.11.1.2). Catalysed by phosphonoacetate hydrolase: phnA (CPT03_11840).
- alpha-D-Ribose 1,2-cyclic phosphate 5-phosphate => D-Ribose 1,5-bisphosphate. alpha-D-Ribose 1,2-cyclic phosphate 5-phosphate + H2O <=> D-Ribose 1,5-bisphosphate (R10205, EC 3.1.4.55). Catalysed by phosphoribosyl 1,2-cyclic phosphate phosphodiesterase: CPT03_11540.
